# PTCD1
Organism: Homo sapiens

Predicted complexes listed under this subunit:
- PTCD1, GFM2 [hu.MAP3]
- PTCD1, MTERF3, NGRN [hu.MAP2]
- UQCR11, PTCD1, NNT, POFUT1, PTGES2 [Havugimana2012]
- PTCD1, TRUB2, MTERF3, APIP, NGRN, FASTKD2, YARS2 [hu.MAP2]
- PTCD1, TRUB2, MCAT, MTERF3, RCC1L, NGRN, FASTKD2, YARS2 [hu.MAP]
- PTCD1, NME6, PIGY, RPUSD3, MCAT, RCC1L, NGRN, DDX28, FASTKD2 [hu.MAP3]
- PTCD1, TRUB2, RPUSD3, MCAT, MTERF3, RCC1L, NGRN, FASTKD2, YARS2 [hu.MAP]